Xylene degradation - Dietzia psychralcaliphila
KEGG pathway dpc00622
Organism: Dietzia psychralcaliphila (Prokaryotes > Bacteria > Actinomycetota > Dietzia)
Projected from a reference pathway through KEGG orthologs, so not all of it need apply to this organism.
Class: Metabolism > Xenobiotics biodegradation and metabolism

[Benzoate degradation, benzoate => catechol / methylbenzoate => methylcatechol (module M00551, complete in this genome)]
1) Benzoate => (1R,6S)-1,6-Dihydroxycyclohexa-2,4-diene-1-carboxylate. Benzoate + NADH + H+ + Oxygen <=> (1R,6S)-1,6-Dihydroxycyclohexa-2,4-diene-1-carboxylate + NAD+ (R05621, EC 1.14.12.10). Catalysed by benzoate/toluate 1,2-dioxygenase subunit alpha: A6048_05520; benzoate/toluate 1,2-dioxygenase subunit beta: A6048_05515; benzoate/toluate 1,2-dioxygenase reductase component: A6048_05510.
2) (1R,6S)-1,6-Dihydroxycyclohexa-2,4-diene-1-carboxylate => Catechol. (1R,6S)-1,6-Dihydroxycyclohexa-2,4-diene-1-carboxylate + NAD+ <=> Catechol + NADH + CO2 + H+ (R00813, EC 1.3.1.25). Catalysed by dihydroxycyclohexadiene carboxylate dehydrogenase: benD (A6048_05505).
3) New starting compound: Toluate => cis-1,2-Dihydroxy-4-methylcyclohexa-3,5-diene-1-carboxylate. Toluate + Oxygen + NADH + H+ <=> cis-1,2-Dihydroxy-4-methylcyclohexa-3,5-diene-1-carboxylate + NAD+ (R05290, EC 1.14.12.-). Catalysed by benzoate/toluate 1,2-dioxygenase subunit alpha: A6048_05520; benzoate/toluate 1,2-dioxygenase subunit beta: A6048_05515; benzoate/toluate 1,2-dioxygenase reductase component: A6048_05510.
4) cis-1,2-Dihydroxy-4-methylcyclohexa-3,5-diene-1-carboxylate => 4-Methylcatechol. cis-1,2-Dihydroxy-4-methylcyclohexa-3,5-diene-1-carboxylate + NAD+ <=> 4-Methylcatechol + CO2 + NADH + H+ (R05292, EC 1.3.1.67). Catalysed by dihydroxycyclohexadiene carboxylate dehydrogenase: benD.
5) New starting compound: o-Toluate => 1,2-Dihydroxy-6-methylcyclohexa-3,5-dienecarboxylate. o-Toluate + Oxygen + NADH + H+ <=> 1,2-Dihydroxy-6-methylcyclohexa-3,5-dienecarboxylate + NAD+ (R05428, EC 1.14.12.-). Catalysed by benzoate/toluate 1,2-dioxygenase subunit alpha: A6048_05520; benzoate/toluate 1,2-dioxygenase subunit beta: A6048_05515; benzoate/toluate 1,2-dioxygenase reductase component: A6048_05510.
6) 1,2-Dihydroxy-6-methylcyclohexa-3,5-dienecarboxylate => 2,3-Dihydroxytoluene. 1,2-Dihydroxy-6-methylcyclohexa-3,5-dienecarboxylate + NAD+ <=> 2,3-Dihydroxytoluene + NADH + CO2 + H+ (R05314, EC 1.3.1.68). Catalysed by dihydroxycyclohexadiene carboxylate dehydrogenase: benD.
7) New starting compound: m-Methylbenzoate => 1,6-Dihydroxy-5-methylcyclohexa-2,4-dienecarboxylate. m-Methylbenzoate + NADH + Oxygen + H+ <=> 1,6-Dihydroxy-5-methylcyclohexa-2,4-dienecarboxylate + NAD+ (R05665, EC 1.14.12.-). Catalysed by benzoate/toluate 1,2-dioxygenase subunit alpha: A6048_05520; benzoate/toluate 1,2-dioxygenase subunit beta: A6048_05515; benzoate/toluate 1,2-dioxygenase reductase component: A6048_05510.
8) 1,6-Dihydroxy-5-methylcyclohexa-2,4-dienecarboxylate => 2,3-Dihydroxytoluene. 1,6-Dihydroxy-5-methylcyclohexa-2,4-dienecarboxylate + NAD+ <=> 2,3-Dihydroxytoluene + CO2 + NADH + H+ (R05309, EC 1.3.1.-). Catalysed by dihydroxycyclohexadiene carboxylate dehydrogenase: benD.

[Further reactions]
- 4-Methylbenzyl alcohol => p-Tolualdehyde. 4-Methylbenzyl alcohol + NAD+ <=> p-Tolualdehyde + NADH + H+ (R05282, EC 1.1.1.90). Catalysed by aryl-alcohol dehydrogenase: A6048_04865.
- 2-Methylbenzyl alcohol => 2-Methylbenzaldehyde. 2-Methylbenzyl alcohol + NAD+ <=> 2-Methylbenzaldehyde + NADH + H+ (R05348, EC 1.1.1.90). Catalysed by aryl-alcohol dehydrogenase: A6048_04865.
- 3-Methylbenzyl alcohol => 3-Methylbenzaldehyde. 3-Methylbenzyl alcohol + NAD+ <=> 3-Methylbenzaldehyde + NADH + H+ (R05347, EC 1.1.1.90). Catalysed by aryl-alcohol dehydrogenase: A6048_04865.
- 2-Hydroxy-2,4-pentadienoate => 4-Hydroxy-2-oxopentanoate. 2-Hydroxy-2,4-pentadienoate + H2O <=> 4-Hydroxy-2-oxopentanoate (R02601, EC 4.2.1.80). Catalysed by 2-keto-4-pentenoate hydratase: A6048_03080.
- 4-Hydroxy-2-oxopentanoate => Pyruvate + Acetaldehyde. Acetaldehyde + Pyruvate <=> 4-Hydroxy-2-oxopentanoate (R00750, EC 4.1.3.39). Catalysed by 4-hydroxy 2-oxovalerate aldolase: A6048_03100.
- Acetaldehyde <=> Acetyl-CoA. Acetaldehyde + CoA + NAD+ <=> Acetyl-CoA + NADH + H+ (R00228, EC 1.2.1.10). Catalysed by acetaldehyde dehydrogenase: A6048_03095.
- 2-Hydroxy-5-methyl-cis,cis-muconate <=> 2-Oxo-5-methyl-cis-muconate (R05389, EC 5.3.2.6). Catalysed by 4-oxalocrotonate tautomerase: A6048_06860.
- Toluate => cis-1,2-Dihydroxy-4-methylcyclohexa-3,5-diene-1-carboxylate. Toluate + Oxygen + NADPH + H+ <=> cis-1,2-Dihydroxy-4-methylcyclohexa-3,5-diene-1-carboxylate + NADP+ (R05291, EC 1.14.12.-). Catalysed by benzoate/toluate 1,2-dioxygenase subunit alpha: A6048_05520; benzoate/toluate 1,2-dioxygenase subunit beta: A6048_05515; benzoate/toluate 1,2-dioxygenase reductase component: A6048_05510.
- cis-1,2-Dihydroxy-4-methylcyclohexa-3,5-diene-1-carboxylate => 4-Methylcatechol. cis-1,2-Dihydroxy-4-methylcyclohexa-3,5-diene-1-carboxylate + NADP+ <=> 4-Methylcatechol + CO2 + NADPH + H+ (R05293, EC 1.3.1.67). Catalysed by dihydroxycyclohexadiene carboxylate dehydrogenase: benD.

[Modules complete in this genome]
- Benzoate degradation, benzoate => catechol / methylbenzoate => methylcatechol (M00551)
